fatty acid beta-oxidation II (peroxisome) in Vandammella animalimorsus
Subsystem of 2029117.3 (emmamglass/ProbioticsAndWomensHealth), a genome-scale metabolic model of Vandammella animalimorsus. It holds 3 reactions and 12 genes.
The model file names no subsystems; reactions are grouped by the subsystem or pathway that their identifiers have in BiGG, VMH, KEGG or MetaCyc, so a group may be only a fragment of its pathway.
Gene identifiers with a prefix, such as bmb:BruAb1_1314, appear to be sequence matches in KEGG and can belong to other species.

reaction | equation | compartment | EC | gene rule | PMID
Acyl-Coa Oxidase | Hexanoyl-CoA + O2 → (2E)-Hexenoyl-CoA + H2O2 | cytosol | 1.3.3.6 | bmb:BruAb1_1314 or aol:S58_21410 or aaa:Acav_2079 or brc:BCCGELA001_11595 or drg:H9K76_20000 or fre:Franean1_4497 or aav:Aave_3077 or fnu:FN1424 or rpt:Rpal_0885 or gps:C427_1949 or reh:H16_B0752 or boz:DBV39_08730 | -
Acyl-Coa Oxidase | Myristoyl-CoA + O2 → (2E)-Tetradecenoyl-CoA + H2O2 | cytosol | 1.3.3.6 | aol:S58_21410 or aaa:Acav_2079 or brc:BCCGELA001_11595 or fre:Franean1_4497 or aav:Aave_3077 or rpt:Rpal_0885 or boz:DBV39_08730 | -
Acyl-Coa Oxidase | Palmitoyl-CoA + O2 → (2E)-Hexadecenoyl-CoA + H2O2 | cytosol | 1.3.3.6 | aol:S58_21410 or aaa:Acav_2079 or brc:BCCGELA001_11595 or fre:Franean1_4497 or aav:Aave_3077 or rpt:Rpal_0885 or boz:DBV39_08730 | -